Organism: Brumicola nitratireducens FR1064. Proteins placed by automatic annotation (unreviewed entries).

Sub-pathway: adenosylcobalamin from cob(II)yrinate a,c-diamide
Step 2 of 7: corrinoid adenosyltransferase (EC 2.5.1.17). Genes: GNIT_1675 (G4QLC4)
  2 cob(II)yrinate a,c diamide + reduced [electron-transfer flavoprotein] + 2 ATP = 2 adenosylcob(III)yrinate a,c-diamide + 2 triphosphate + oxidized [electron-transfer flavoprotein] + 3 H(+) [RHEA:11528]
  2 cob(II)alamin + reduced [electron-transfer flavoprotein] + 2 ATP = 2 adenosylcob(III)alamin + 2 triphosphate + oxidized [electron-transfer flavoprotein] + 3 H(+) [RHEA:28671]

Sub-pathway: precorrin-2 from uroporphyrinogen III
Step 1 of 1: uroporphyrinogen-III C-methyltransferase (EC 2.1.1.107); precorrin-2 dehydrogenase (EC 1.3.1.76); sirohydrochlorin ferrochelatase (EC 4.99.1.4). Genes: cysG (GNIT_2889, G4QMN4)
  uroporphyrinogen III + 2 S-adenosyl-L-methionine = precorrin-2 + 2 S-adenosyl-L-homocysteine + H(+) [RHEA:32459]
  precorrin-2 + NAD(+) = sirohydrochlorin + NADH + 2 H(+) [RHEA:15613]
  siroheme + 2 H(+) = sirohydrochlorin + Fe(2+) [RHEA:24360]

Not placed at a step:
Other members. Genes: cobD (GNIT_0871, G4QJW7)

Pathway: adenosylcobalamin biosynthesis (cofactor biosynthesis) in Brumicola nitratireducens FR1064.
